Organism: Panagrellus redivivus. Proteins placed by automatic annotation (unreviewed entries).

Member: molybdopterin synthase (EC 2.8.1.12). Genes: A0A7E4UYJ2
  2 [molybdopterin-synthase sulfur-carrier protein]-C-terminal-Gly-aminoethanethioate + cyclic pyranopterin phosphate + H2O = molybdopterin + 2 [molybdopterin-synthase sulfur-carrier protein]-C-terminal Gly-Gly + 2 H(+) [RHEA:26333]
Member: molybdopterin molybdotransferase (EC 2.10.1.1); molybdopterin adenylyltransferase (EC 2.7.7.75). Genes: A0A7E4UYN5
  adenylyl-molybdopterin + molybdate = Mo-molybdopterin + AMP + H(+) [RHEA:35047]
  molybdopterin + ATP + H(+) = adenylyl-molybdopterin + diphosphate [RHEA:31331]
Member: cyclic pyranopterin monophosphate synthase (EC 4.6.1.17); GTP 3',8-cyclase (EC 4.1.99.22). Genes: A0A7E4VMR7
  (8S)-3',8-cyclo-7,8-dihydroguanosine 5'-triphosphate = cyclic pyranopterin phosphate + diphosphate [RHEA:49580]
  GTP + AH2 + S-adenosyl-L-methionine = (8S)-3',8-cyclo-7,8-dihydroguanosine 5'-triphosphate + 5'-deoxyadenosine + L-methionine + A + H(+) [RHEA:49576]

Pathway: molybdopterin biosynthesis (cofactor biosynthesis) in Panagrellus redivivus.
